MapMan bin: RNA processing > RNA modification > tRNA-derived fragment biogenesis
Species: Anthoceros agrestis
Database: MapMan bin assignment (PLAZA 5.0)
Identifier: 16.5.11
Parent bin: RNA processing > RNA modification
Child terms with annotated genes: RNA processing > RNA modification > tRNA-derived fragment biogenesis > T2-type RNase (RNS) (2)

RNA processing > RNA modification > tRNA-derived fragment biogenesis > T2-type RNase (RNS) (2):
AagrBONN_evm.TU.Sc2ySwM_228.2278, AagrBONN_evm.TU.Sc2ySwM_344.5094
